Isoprenoid biosynthesis in Simkania negevensis Z

Genome GCF_000237205.1 (Chlamydiota); 9 of 18 orthologous groups present.

- GlpA, Glycerol-3-phosphate dehydrogenase (COG0578; EC 1.1.5.3): SNE_RS07075 (WP_013943700.1, 517 aa)
- GpsA, Glycerol-3-phosphate dehydrogenase (COG0240; EC 1.1.1.94): SNE_RS01700 (WP_013942567.1, 332 aa)
- Dxr, 1-deoxy-D-xylulose 5-phosphate reductoisomerase (COG0743; EC 1.1.1.267): SNE_RS03055 (WP_013942860.1, 380 aa)
- IspA, Geranylgeranyl pyrophosphate synthase (COG0142; EC 2.5.1.10): SNE_RS00985 (WP_013942414.1, 283 aa), SNE_RS05095 (WP_013943287.1, 293 aa)
- IspD, 2-C-methyl-D-erythritol 4-phosphate cytidylyltransferase (COG1211; EC 2.7.7.60): SNE_RS01820 (WP_013942589.1, 437 aa), SNE_RS09650 (WP_041419451.1, 222 aa)
- IspE, 4-diphosphocytidyl-2-C-methyl-D-erythritol 2-phosphate synthase (COG1947; EC 2.7.1.148): SNE_RS09245 (WP_013944148.1, 294 aa)
- IspF, 2-C-methyl-D-erythritol 2,4-cyclodiphosphate synthase (COG0245; EC 4.6.1.12): SNE_RS11125 (WP_013944541.1, 159 aa)
- IspG, 4-hydroxy-3-methylbut-2-enyl diphosphate synthase IspG/GcpE (COG0821; EC 1.17.7.1;EC 1.17.7.3): SNE_RS13410 (WP_013943315.1, 604 aa)
- IspH, 4-Hydroxy-3-methylbut-2-enyl diphosphate reductase IspH (COG0761; EC 1.17.7.4): SNE_RS06105 (WP_013943500.1, 309 aa)
Not found in this genome: DAK1 (COG2376), GldA (COG0371), PksG (COG3425), HMG1 (COG1257), ERG12 (COG1577), ERG8 (COG3890), MVD1 (COG3407), Idi (COG1443), LldD (COG1304)
